Organism: Tautonia plasticadhaerens. Proteins placed by automatic annotation (unreviewed entries).

Sub-pathway: ADP-L-glycero-beta-D-manno-heptose from D-glycero-beta-D-manno-heptose 7-phosphate
Step 1 of 4: D-glycero-beta-D-manno-heptose-7-phosphate kinase (EC 2.7.1.167); D-glycero-beta-D-manno-heptose 1-phosphate adenylyltransferase (EC 2.7.7.70). Genes: hldE_1 (ElP_40830, A0A518H5S1)
  D-glycero-beta-D-manno-heptose 7-phosphate + ATP = D-glycero-beta-D-manno-heptose 1,7-bisphosphate + ADP + H(+) [RHEA:27473]
  D-glycero-beta-D-manno-heptose 1-phosphate + ATP + H(+) = ADP-D-glycero-beta-D-manno-heptose + diphosphate [RHEA:27465]
Step 3 of 4: D-glycero-beta-D-manno-heptose 1-phosphate adenylyltransferase (EC 2.7.7.70); D-glycero-beta-D-manno-heptose-7-phosphate kinase (EC 2.7.1.167). Genes: hldE_2 (ElP_41890, A0A518H616)
  D-glycero-beta-D-manno-heptose 1-phosphate + ATP + H(+) = ADP-D-glycero-beta-D-manno-heptose + diphosphate [RHEA:27465]
  D-glycero-beta-D-manno-heptose 7-phosphate + ATP = D-glycero-beta-D-manno-heptose 1,7-bisphosphate + ADP + H(+) [RHEA:27473]
Step 4 of 4: ADP-glyceromanno-heptose 6-epimerase (EC 5.1.3.20). Genes: hldD (ElP_40820, A0A518H5Q1)
  ADP-D-glycero-beta-D-manno-heptose = ADP-L-glycero-beta-D-manno-heptose [RHEA:17577]

Pathway: ADP-L-glycero-beta-D-manno-heptose biosynthesis (nucleotide-sugar biosynthesis) in Tautonia plasticadhaerens.
